A KEGG organism pathway
Organism: Glycocaulis alkaliphilus (Prokaryotes > Bacteria > Alphaproteobacteria > Glycocaulis)
The steps and any description are KEGG's general ones. This genome's genes are matched to them by orthology.
Only part of this genome's gene assignments is listed here.

Reactions:
* Links Ferulate and Feruloyl-CoA. Ferulate + CoA + ATP <=> Feruloyl-CoA + Products of ATP breakdown (R05744, EC 6.2.1.34). Catalysed by trans-feruloyl-CoA synthase: X907_1095.
* Phenol => 4-Hydroxybenzoate. 4-Hydroxybenzoate <=> Phenol + CO2 (R01238, EC 4.1.1.61). Catalysed by flavin prenyltransferase: X907_2636.
* Crotonoyl-CoA => (S)-3-Hydroxybutanoyl-CoA. (S)-3-Hydroxybutanoyl-CoA <=> Crotonoyl-CoA + H2O (R03026, EC 4.2.1.17). Catalysed by enoyl-CoA hydratase: X907_0612.
* Thiobenzamide => Thiobenzamide S-oxide. Thiobenzamide + Oxygen + NADPH + H+ <=> Thiobenzamide S-oxide + NADP+ + H2O (R07836, EC 1.14.13.-). Catalysed by monooxygenase: X907_0315.
* Thiobenzamide S-oxide => Thiobenzamide S,S-dioxide. Thiobenzamide S-oxide + NADPH + H+ + Oxygen <=> Thiobenzamide S,S-dioxide + NADP+ + H2O (R07837, EC 1.14.13.-). Catalysed by monooxygenase: X907_0315.
* Benzamide => Benzoate. Benzamide + H2O <=> Benzoate + Ammonia (R05590, EC 3.5.1.4). Catalysed by amidase: X907_1516.

This pathway is Aminobenzoate degradation - Glycocaulis alkaliphilus.
KEGG pathway gak00627
Class: Metabolism > Xenobiotics biodegradation and metabolism
